One subsystem of EMBL GEMs Rhodococcus triatomae DSM 44892, a genome-scale metabolic model of Rhodococcus triatomae DSM 44892: 15 reactions and 13 genes.
The model file names no subsystems; reactions are grouped by the subsystem or pathway that their identifiers have in BiGG, VMH, KEGG or MetaCyc, so a group may be only a fragment of its pathway.

1. Folate reductase, EC 1.5.1.3
   NADPH + Folate => 7,8-Dihydrofolate + NADP+  (cytosol)
   Genes: WP_072735996.1

2. Glycolaldehyde dehydrogenase, EC 1.2.1.21
   Glycolaldehyde + H2O + NAD+ => Glycolate + 2 H+ + NADH  (cytosol)
   Genes: WP_072738294.1 or WP_072738752.1 or WP_072738860.1

3. 2-amino-4-hydroxy-6-hydroxymethyldihydropteridine diphosphokinase
   ATP + 2 Amino 4 hydroxy 6 hydroxymethyl 7 8 dihydropteridine => AMP + H+ + 2 Amino 4 hydroxy 6 hydroxymethyl 7 8 dihydropteridine diphosphate  (cytosol)
   Genes: WP_072740023.1

4. Dihydropteroate synthase, EC 2.5.1.15
   4-Aminobenzoate + 2 Amino 4 hydroxy 6 hydroxymethyl 7 8 dihydropteridine diphosphate => Dihydropteroate + Diphosphate  (cytosol)
   Genes: WP_072736739.1 or WP_072740025.1

5. Aminomethyltransferase, EC 2.1.2.10
   5-Formyltetrahydrofolate + H+ => H2O + 5,10-Methenyltetrahydrofolate  (cytosol)
   Genes: WP_072737698.1

6. Methenyltetrahydrofolate cyclohydrolase, EC 3.5.4.9
   H2O + 5,10-Methenyltetrahydrofolate <=> 10-Formyltetrahydrofolate + H+  (cytosol)
   Genes: WP_072736592.1

7. Formyltetrahydrofolate deformylase, EC 3.5.1.10
   10-Formyltetrahydrofolate + H2O => Formate + H+ + 5,6,7,8-Tetrahydrofolate  (cytosol)
   Genes: WP_072739889.1

8. Glycine Cleavage System, EC 2.1.2.10
   Glycine + NAD+ + 5,6,7,8-Tetrahydrofolate => CO2 + 5,10-Methylenetetrahydrofolate + NADH + Ammonium  (cytosol)
   Genes: WP_072740218.1

9. Methylenetetrahydrofolate dehydrogenase (NADP), EC 1.5.1.5
   5,10-Methylenetetrahydrofolate + NADP+ <=> 5,10-Methenyltetrahydrofolate + NADPH  (cytosol)
   Genes: WP_072736592.1

10. Tetrahydrofolate aminomethyltransferase, EC 2.1.2.10
   H2O + 5,10-Methenyltetrahydrofolate => 5-Formyltetrahydrofolate + H+  (cytosol)

11. 5 formethyltetrahydrofolate cyclo ligase, EC 6.3.3.2
   5-Formyltetrahydrofolate + ATP => ADP + 5,10-Methenyltetrahydrofolate + Phosphate  (cytosol)
   Genes: WP_083342787.1

12. Methylenetetrahydrofolate dehydrogenase  NAD, EC 1.5.1.15
   5,10-Methylenetetrahydrofolate + NAD+ => 5,10-Methenyltetrahydrofolate + NADH  (cytosol)
   Genes: WP_072736592.1

13. 5,10-methylenetetrahydrofolate reductase (NADH), EC 1.5.1.20
   2 H+ + 5,10-Methylenetetrahydrofolate + NADH => 5-Methyltetrahydrofolate + NAD+  (cytosol)
   Genes: WP_072737725.1

14. 5,10-methylenetetrahydrofolate reductase (NADH), EC 1.5.1.20
   H+ + 5,10-Methylenetetrahydrofolate + NADH => 5-Methyltetrahydrofolate + NAD+  (cytosol)
   Genes: WP_072737725.1

15. 5 10 methylenetetrahydrofolatereductase  NADPH, EC 1.5.1.20
   2 H+ + 5,10-Methylenetetrahydrofolate + NADPH => 5-Methyltetrahydrofolate + NADP+  (cytosol)
   Genes: WP_072737725.1

Genes: WP_072736739.1, WP_072740025.1, WP_072735996.1, WP_072737698.1, WP_083342787.1, WP_072739889.1, WP_072738294.1, WP_072738752.1, WP_072738860.1, WP_072740218.1, WP_072740023.1, WP_072736592.1, WP_072737725.1

Subsystem: Folate Metabolism